A KEGG organism pathway
Organism: Paramicrobacterium salitolerans CJ85
Derived from the reference map by orthology, which does not show that the pathway is active here.
Only part of this genome's gene assignments is listed here.

Reactions:
L-Glutamate => L-Glutamyl-tRNA(Glu). tRNA(Glu) + L-Glutamate + ATP <=> L-Glutamyl-tRNA(Glu) + Diphosphate + AMP (R05578, EC 6.1.1.17). Catalysed by glutamyl-tRNA synthetase: gltX (ACSAGD_05365).

Name of this pathway: Porphyrin metabolism - Paramicrobacterium salitolerans CJ85
KEGG pathway psae00860
Class: Metabolism > Metabolism of cofactors and vitamins
